AGORA2 Bacillus licheniformis ERR2221106: Pentose phosphate pathway
Organism: Bacillus licheniformis ERR2221106
26 reactions and 27 genes.

- ATP + 2-deoxy-D-ribose => 2-deoxy-D-ribose 5-phosphate(2-) + ADP + H+ in the cytosol. Deoxyribokinase (EC 2.7.1.15), encoded by ERR2221106.contigs.RAST.CDS.3129.
- 2-deoxy-D-ribose 5-phosphate(2-) <=> Acetaldehyde + Glyceraldehyde 3-phosphate in the cytosol. 2-Deoxy-D-ribose-5-phosphate acetaldehyde-lyase (EC 4.1.2.4), encoded by ERR2221106.contigs.RAST.CDS.3955 or ERR2221106.contigs.RAST.CDS.2726.
- 2-Dehydro-3-deoxy-D-gluconate 6-phosphate <=> Glyceraldehyde 3-phosphate + Pyruvate in the cytosol. 2-dehydro-3-deoxy-D-gluconate-6-phosphate (EC 4.1.2.14), encoded by (ERR2221106.contigs.RAST.CDS.2882 or ERR2221106.contigs.RAST.CDS.3146) and (ERR2221106.contigs.RAST.CDS.2882 or ERR2221106.contigs.RAST.CDS.3146).
- Glyceraldehyde 3-phosphate + Sedoheptulose 7-phosphate <=> D-Erythrose 4-phosphate + D-Fructose 6-phosphate in the cytosol. Transaldolase (EC 2.2.1.2), encoded by ERR2221106.contigs.RAST.CDS.3002 or ERR2221106.contigs.RAST.CDS.3104.
- Sedoheptulose 1,7-bisphosphate <=> Dihydroxyacetone phosphate + D-Erythrose 4-phosphate in the cytosol. Sedoheptulose 1,7-bisphosphate D-glyceraldehyde-3-phosphate-lyase (EC 4.1.2.13), encoded by ERR2221106.contigs.RAST.CDS.3001.
- D-Erythrose 4-phosphate + D-xylulose 5-phosphate(2-) <=> D-Fructose 6-phosphate + Glyceraldehyde 3-phosphate in the cytosol. Transketolase (EC 2.2.1.1), encoded by ERR2221106.contigs.RAST.CDS.313 or ERR2221106.contigs.RAST.CDS.773 or ERR2221106.contigs.RAST.CDS.772.
- alpha-D-Ribose 5-phosphate + D-xylulose 5-phosphate(2-) <=> Glyceraldehyde 3-phosphate + Sedoheptulose 7-phosphate in the cytosol. Transketolase (EC 2.2.1.1), encoded by ERR2221106.contigs.RAST.CDS.313 or ERR2221106.contigs.RAST.CDS.773 or ERR2221106.contigs.RAST.CDS.772.
- ATP + Sedoheptulose 7-phosphate => ADP + H+ + Sedoheptulose 1,7-bisphosphate in the cytosol. ATPSedoheptulose 7-phosphate 1-phosphotransferase (EC 2.7.1.11), encoded by ERR2221106.contigs.RAST.CDS.4364.
- 2-Deoxy-D-ribose 1-phosphate <=> 2-deoxy-D-ribose 5-phosphate(2-) in the cytosol. 2-Deoxy-D-Ribose 1-Phosphate 1, 5-Phosphomutase Ec:5.4.2.7, encoded by ERR2221106.contigs.RAST.CDS.1320.
- beta-D-glucose 6-phosphate + NADP+ <=> 6-phospho-D-glucono-1,5-lactone + H+ + NADPH in the cytosol. beta-D-Glucose-6-phosphateNADP+ 1-oxoreductase (EC 1.1.1.49), encoded by ERR2221106.contigs.RAST.CDS.243.
- 6-phospho-D-glucono-1,5-lactone + H2O => 6-Phospho-D-gluconate + H+ in the cytosol. 6-Phosphogluconolactonase (EC 3.1.1.31), encoded by ERR2221106.contigs.RAST.CDS.2818.
- 6-Phospho-D-gluconate + NADP+ => CO2 + NADPH + D-ribulose 5-phosphate(2-) in the cytosol. Phosphogluconate Dehydrogenase (EC 1.1.1.351, 1.1.1.44), encoded by ERR2221106.contigs.RAST.CDS.2659 or ERR2221106.contigs.RAST.CDS.232.
- D-ribulose 5-phosphate(2-) <=> D-xylulose 5-phosphate(2-) in the cytosol. Ribulose 5-Phosphate 3-Epimerase (EC 5.1.3.1), encoded by ERR2221106.contigs.RAST.CDS.3394.
- alpha-D-Ribose 5-phosphate <=> D-ribulose 5-phosphate(2-) in the cytosol. Ribose-5-Phosphate Isomerase (EC 5.3.1.6), encoded by ERR2221106.contigs.RAST.CDS.3024.
- 6-Phospho-D-gluconate + NAD+ => CO2 + NADH + D-ribulose 5-phosphate(2-) in the cytosol. phosphogluconate dehydrogenase, NAD-dependent, encoded by ERR2221106.contigs.RAST.CDS.232 or ERR2221106.contigs.RAST.CDS.2659.
- D-Glucose 6-phosphate + NADP+ => 6-phospho-D-glucono-1,5-lactone + H+ + NADPH in the cytosol. glucose 6-phosphate dehydrogenase, encoded by ERR2221106.contigs.RAST.CDS.243.
- D-gluconate => 2-Dehydro-3-deoxy-D-gluconate + H2O in the cytosol. Gluconate dehydratase (EC 4.2.1.39), encoded by ERR2221106.contigs.RAST.CDS.2883.
- ATP + D-gluconate => 6-Phospho-D-gluconate + ADP + H+ in the cytosol. gluconokinase (EC 2.7.1.12), encoded by ERR2221106.contigs.RAST.CDS.2661.
- beta D-glucose + NAD+ <=> Gluconolactone + H+ + NADH in the cytosol. beta-D-Glucose:NAD+ 1-oxoreductase (EC 1.1.1.47), encoded by ERR2221106.contigs.RAST.CDS.499 or ERR2221106.contigs.RAST.CDS.233.
- beta D-glucose + NADP+ <=> Gluconolactone + H+ + NADPH in the cytosol. beta-D-Glucose:NADP+ 1-oxoreductase (EC 1.1.1.47), encoded by ERR2221106.contigs.RAST.CDS.499 or ERR2221106.contigs.RAST.CDS.233.
- alpha-D-Ribose 1-phosphate <=> alpha-D-Ribose 5-phosphate in the cytosol. Phosphopentomutase (EC 5.4.2.-, 5.4.2.2, 5.4.2.7), encoded by ERR2221106.contigs.RAST.CDS.1320.
- ATP + alpha-D-Ribose 5-phosphate <=> AMP + H+ + 5-Phospho-alpha-D-ribose 1-diphosphate in the cytosol. Phosphoribosylpyrophosphate Synthetase (EC 2.7.6.1), encoded by ERR2221106.contigs.RAST.CDS.140.
- ATP + D-ribose => ADP + H+ + alpha-D-Ribose 5-phosphate in the cytosol. Ribokinase (EC 2.7.1.15), encoded by ERR2221106.contigs.RAST.CDS.3129.
- ATP + D-ribulose => ADP + H+ + D-ribulose 5-phosphate(2-) in the cytosol. D-Ribulokinase (EC 2.7.1.47), encoded by ERR2221106.contigs.RAST.CDS.4317 or ERR2221106.contigs.RAST.CDS.343.
- ATP + L-Ribulose => ADP + H+ + L-Ribulose 5-phosphate in the cytosol. L-ribulokinase (L-ribulose) (EC 2.7.1.16), encoded by ERR2221106.contigs.RAST.CDS.4317 or ERR2221106.contigs.RAST.CDS.343.
- ATP + D-xylulose => ADP + H+ + D-xylulose 5-phosphate(2-) in the cytosol. Xylulokinase (EC 2.7.1.17), encoded by ERR2221106.contigs.RAST.CDS.2909.

Genes: ERR2221106.contigs.RAST.CDS.3129, ERR2221106.contigs.RAST.CDS.3955, ERR2221106.contigs.RAST.CDS.2726, ERR2221106.contigs.RAST.CDS.2882, ERR2221106.contigs.RAST.CDS.3146, ERR2221106.contigs.RAST.CDS.3001, ERR2221106.contigs.RAST.CDS.243, ERR2221106.contigs.RAST.CDS.2883, ERR2221106.contigs.RAST.CDS.2659, ERR2221106.contigs.RAST.CDS.232, ERR2221106.contigs.RAST.CDS.2661, ERR2221106.contigs.RAST.CDS.499, ERR2221106.contigs.RAST.CDS.233, ERR2221106.contigs.RAST.CDS.4364, ERR2221106.contigs.RAST.CDS.2818, ERR2221106.contigs.RAST.CDS.1320, ERR2221106.contigs.RAST.CDS.140, ERR2221106.contigs.RAST.CDS.4317, ERR2221106.contigs.RAST.CDS.343, ERR2221106.contigs.RAST.CDS.3394, ERR2221106.contigs.RAST.CDS.3024, ERR2221106.contigs.RAST.CDS.3002, ERR2221106.contigs.RAST.CDS.3104, ERR2221106.contigs.RAST.CDS.313, ERR2221106.contigs.RAST.CDS.773, ERR2221106.contigs.RAST.CDS.772, ERR2221106.contigs.RAST.CDS.2909